Organism: Coxiella burnetii RSA 493. Proteins placed by automatic annotation (unreviewed entries).

Sub-pathway: L-serine from 3-phospho-D-glycerate
Step 1 of 3: phosphoglycerate dehydrogenase (EC 1.1.1.95); 2-oxoglutarate reductase (EC 1.1.1.399). Genes: CBU_1732 (Q83AZ4)
  (2R)-3-phosphoglycerate + NAD(+) = 3-phosphooxypyruvate + NADH + H(+) [RHEA:12641]
  (R)-2-hydroxyglutarate + NAD(+) = 2-oxoglutarate + NADH + H(+) [RHEA:49612]

Pathway: L-serine biosynthesis (amino-acid biosynthesis) in Coxiella burnetii RSA 493.
